Organism: Citrus sinensis. PlantSEED functional roles with their genes and reactions; genes were assigned by protein similarity to curated Arabidopsis enzymes.

UTP--glucose-1-phosphate uridylyltransferase (EC 2.7.7.9)
  genes: orange1.1g006541m, orange1.1g012172m
  UTP + H+ + Glucose-1-phosphate <=> PPi + UDP-glucose
Enolase (EC 4.2.1.11)
  genes: orange1.1g011677m, orange1.1g013317m, orange1.1g043137m, orange1.1g012041m
  2-Phospho-D-glycerate <=> H2O + Phosphoenolpyruvate
Pyruvate kinase (EC 2.7.1.40)
  genes: orange1.1g007349m, orange1.1g008112m, orange1.1g014746m, orange1.1g036921m, orange1.1g007936m, orange1.1g008172m, orange1.1g010627m, orange1.1g012335m, orange1.1g038539m, orange1.1g010443m
  ATP + Pyruvate <=> ADP + Phosphoenolpyruvate + H+
L-lactate dehydrogenase (EC 1.1.1.27)
  genes: orange1.1g018760m
  NAD + L-Lactate <=> NADH + Pyruvate + H+
Pyruvate decarboxylase (EC 4.1.1.1)
  genes: orange1.1g044559m, orange1.1g038651m, orange1.1g007800m
  Pyruvate + H+ => CO2 + Acetaldehyde
Alcohol dehydrogenase (EC 1.1.1.1)
  genes: orange1.1g019199m, orange1.1g018158m, orange1.1g018246m, orange1.1g018382m, orange1.1g027664m, orange1.1g018094m, orange1.1g047713m, orange1.1g016933m
  NAD + Ethanol <=> NADH + H+ + Acetaldehyde
2,3-bisphosphoglycerate-dependent phosphoglycerate mutase (EC 5.4.2.11)
  genes: orange1.1g019848m, orange1.1g032238m
  2-Phospho-D-glycerate <=> 3-Phosphoglycerate
2,3-bisphosphoglycerate-independent phosphoglycerate mutase (EC 5.4.2.12)
  genes: orange1.1g011087m, orange1.1g008774m
  2-Phospho-D-glycerate <=> 3-Phosphoglycerate
Phosphoglycerate kinase (EC 2.7.2.3)
  genes: orange1.1g011942m, orange1.1g040813m
  ATP + 3-Phosphoglycerate <=> ADP + 1,3-Bisphospho-D-glycerate
NAD-dependent glyceraldehyde-3-phosphate dehydrogenase (EC 1.2.1.12)
  genes: orange1.1g014424m, orange1.1g024629m, orange1.1g024565m, orange1.1g019445m, orange1.1g013492m, orange1.1g012940m
  NAD + Phosphate + Glyceraldehyde3-phosphate <=> NADH + H+ + 1,3-Bisphospho-D-glycerate
Hexokinase (EC 2.7.1.1)
  genes: orange1.1g010456m, orange1.1g010895m, orange1.1g011505m
  ATP + beta-D-Glucose <=> ADP + H+ + beta-D-Glucose 6-phosphate
  ATP + MANNOSE <=> ADP + H+ + D-mannose-6-phosphate
  ATP + alpha-D-Galactose <=> ADP + H+ + D-Galactose 1-phosphate
  ATP + alpha-D-Glucose <=> ADP + H+ + alpha-D-Glucose 6-phosphate
  ATP + beta-D-Fructose <=> ADP + H+ + beta-D-Fructose 6-phosphate
Glucose-6-phosphate isomerase (EC 5.3.1.9)
  genes: orange1.1g007074m, orange1.1g007374m
  beta-D-Glucose 6-phosphate <=> D-fructose-6-phosphate
  alpha-D-Glucose 6-phosphate <=> beta-D-Fructose 6-phosphate
Fructose-bisphosphate aldolase class I (EC 4.1.2.13)
  genes: orange1.1g015888m, orange1.1g016109m, orange1.1g016748m, orange1.1g018326m
  beta-D-Fructose 1,6-bisphosphate <=> Glycerone-phosphate + Glyceraldehyde3-phosphate
  Sedoheptulose 1,7-bisphosphate <=> Glycerone-phosphate + D-Erythrose4-phosphate
Triosephosphate isomerase (EC 5.3.1.1)
  genes: orange1.1g024925m, orange1.1g039862m, orange1.1g025540m
  Glyceraldehyde3-phosphate <=> Glycerone-phosphate
Phosphoglucomutase (EC 5.4.2.2)
  genes: orange1.1g046205m, orange1.1g006678m
  Glucose-1-phosphate <=> alpha-D-Glucose 6-phosphate
Sugar-terminal-phosphatase (EC 3.1.3.9/ EC 3.1.3.58)
  genes: orange1.1g036267m, orange1.1g025944m, orange1.1g025419m, orange1.1g007600m
  H2O + alpha-D-Glucose 6-phosphate => Phosphate + alpha-D-Glucose
Sucrose-phosphate synthase (EC 2.4.1.14)
  genes: orange1.1g001492m, orange1.1g001557m, orange1.1g001541m, orange1.1g001705m
  UDP-glucose + beta-D-Fructose 6-phosphate <=> UDP + H+ + 6-Phosphosucrose
Sucrose-phosphate phosphatase (EC 3.1.3.24)
  genes: orange1.1g048221m, orange1.1g014638m, orange1.1g040434m, orange1.1g035945m
  H2O + 6-Phosphosucrose => Phosphate + Sucrose
Sucrose alpha-glucosidase, alkaline/neutral invertase (EC 3.2.1.26)
  genes: orange1.1g006131m, orange1.1g005783m, orange1.1g006488m, orange1.1g006329m, orange1.1g035960m, orange1.1g048475m, orange1.1g035779m
  H2O + Sucrose => alpha-D-Glucose + beta-D-Fructose
Fructokinase (EC 2.7.1.4)
  genes: orange1.1g018696m, orange1.1g040166m, orange1.1g015777m, orange1.1g035709m, orange1.1g029908m, orange1.1g044512m
  ATP + beta-D-Fructose <=> ADP + H+ + beta-D-Fructose 6-phosphate
6-phosphofructokinase (EC 2.7.1.11)
  genes: orange1.1g009559m, orange1.1g042534m, orange1.1g012056m, orange1.1g009444m, orange1.1g009804m, orange1.1g009394m
  ATP + beta-D-Fructose 6-phosphate <=> ADP + H+ + beta-D-Fructose 1,6-bisphosphate
Fructose-1,6-bisphosphatase, type I (EC 3.1.3.11)
  genes: orange1.1g019437m, orange1.1g015111m
  H2O + beta-D-Fructose 1,6-bisphosphate <=> Phosphate + beta-D-Fructose 6-phosphate
Sucrose synthase (EC 2.4.1.13)
  genes: orange1.1g003661m, orange1.1g003947m, orange1.1g002909m, orange1.1g003726m, orange1.1g036539m, orange1.1g003492m
  UDP-glucose + beta-D-Fructose <=> UDP + H+ + Sucrose

PlantSEED subsystem: Sucrose metabolism.
Class: Carbohydrates
MetaCyc pathways covered: sucrose degradation II (sucrose synthase); pyruvate fermentation to lactate; glycolysis II (from fructose 6-phosphate); pyruvate fermentation to ethanol II; sucrose degradation III (sucrose invertase); sucrose biosynthesis I (from photosynthesis)